A KEGG organism pathway
Organism: Chromohalobacter israelensis (Prokaryotes > Bacteria > other Gammaproteobacteria > Chromohalobacter)
Genes are placed on KEGG's reference pathway by orthology. The organism may not use every step.

Reactions
  L-Glutamate => L-Glutamyl 5-phosphate. ATP + L-Glutamate <=> ADP + L-Glutamyl 5-phosphate (R00239, EC 2.7.2.11). Catalysed by glutamate 5-kinase: Csal_0477.
  L-Glutamyl 5-phosphate => L-Glutamate 5-semialdehyde. L-Glutamate 5-semialdehyde + Orthophosphate + NADP+ <=> L-Glutamyl 5-phosphate + NADPH + H+ (R03313, EC 1.2.1.41). Catalysed by glutamate-5-semialdehyde dehydrogenase: Csal_1541.

The pathway described above: Carbapenem biosynthesis - Chromohalobacter israelensis
KEGG pathway csa00332
Class: Metabolism > Biosynthesis of other secondary metabolites
